Selenocompound metabolism - Mycoplasmopsis columbinasalis
KEGG pathway mcob00450
Organism: Mycoplasmopsis columbinasalis (Prokaryotes > Bacteria > Mycoplasmatota > Mycoplasmopsis)
Genes are placed on KEGG's reference pathway by orthology. The organism may not use every step.
Class: Metabolism > Metabolism of other amino acids

Reactions:
  L-Selenocysteine => L-Alanine + Hydrogen selenide. L-Selenocysteine + Reduced acceptor <=> Hydrogen selenide + L-Alanine + Acceptor (R03599, EC 4.4.1.16). Catalysed by cysteine desulfurase / selenocysteine lyase: csd (NCTC10184_00073).
  L-Selenomethionine => Selenomethionyl-tRNA(Met). ATP + L-Selenomethionine + tRNA(Met) <=> AMP + Diphosphate + Selenomethionyl-tRNA(Met) (R04773, EC 6.1.1.10). Catalysed by methionyl-tRNA synthetase: metG (NCTC10184_00208).
  Selenite => Hydrogen selenide. Hydrogen selenide + 3 NADP+ + 3 H2O <=> Selenite + 3 NADPH + 5 H+ (R03596, EC 1.8.1.9). Catalysed by thioredoxin reductase (NADPH): trxB (NCTC10184_00213).
  Methylselenic acid => Methaneselenol. 2 NADPH + 2 H+ + Methylselenic acid <=> 2 NADP+ + 2 H2O + Methaneselenol (R09372, EC 1.8.1.9). Catalysed by thioredoxin reductase (NADPH): trxB.
